L-methionine biosynthesis via de novo pathway in Paracoccus limosus

Class: Amino-acid biosynthesis. Proteins placed by automatic annotation (unreviewed entries).

Sub-pathway: L-homocysteine from O-succinyl-L-homoserine
Step 1 of 1. Genes: metZ (GL279_03315, A0A844GYB6)
  O-succinyl-L-homoserine + hydrogen sulfide = L-homocysteine + succinate [RHEA:27826]

Sub-pathway: L-homoserine from L-aspartate
Step 1 of 3: aspartate kinase (EC 2.7.2.4). Genes: GL279_01615 (A0A844H1F8)
  L-aspartate + ATP = 4-phospho-L-aspartate + ADP [RHEA:23776]
Step 2 of 3: aspartate-semialdehyde dehydrogenase (EC 1.2.1.11). Genes: asd (GL279_01885, A0A844H1B8)
  L-aspartate 4-semialdehyde + phosphate + NADP(+) = 4-phospho-L-aspartate + NADPH + H(+) [RHEA:24284]

Sub-pathway: L-methionine from L-homocysteine (MetH route)
Step 1 of 1: methionine synthase (EC 2.1.1.13). Genes: metH (GL279_05960, A0A844H2A6)
  (6S)-5-methyl-5,6,7,8-tetrahydrofolate + L-homocysteine = (6S)-5,6,7,8-tetrahydrofolate + L-methionine [RHEA:11172]

Sub-pathway: O-acetyl-L-homoserine from L-homoserine
Step 1 of 1: homoserine O-acetyltransferase (EC 2.3.1.31). Genes: metAA (GL279_17565, A0A844H8G0)
  L-homoserine + acetyl-CoA = O-acetyl-L-homoserine + CoA [RHEA:13701]

Not placed at a step:
Other members. Genes: GL279_04325 (A0A844H662)
